A KEGG organism pathway
Organism: Thalassolituus hydrocarboniclasticus (Prokaryotes > Bacteria > other Gammaproteobacteria > Thalassolituus)
Genes are placed on KEGG's reference pathway by orthology. The organism may not use every step.
Only part of this genome's gene assignments is listed here.

Reactions:
- gamma-L-Glutamyl-L-cysteine => Glutathione. ATP + gamma-L-Glutamyl-L-cysteine + Glycine <=> ADP + Orthophosphate + Glutathione (R00497, EC 6.3.2.3). Catalysed by glutathione synthase: gshB (HUF19_01080).
- 5-Oxoproline => L-Glutamate. ATP + 5-Oxoproline + 2 H2O <=> ADP + Orthophosphate + L-Glutamate (R00251, EC 3.5.2.9). Catalysed by 5-oxoprolinase (ATP-hydrolysing): HUF19_14100.
- NADPH + Glutathione disulfide => NADP+ + Glutathione. 2 Glutathione + NADP+ <=> Glutathione disulfide + NADPH + H+ (R00115, EC 1.8.1.7). Catalysed by glutathione reductase (NADPH): gorA (HUF19_08670).
- Glutathione => Glutathione disulfide. Hydrogen peroxide + 2 Glutathione <=> Glutathione disulfide + 2 H2O (R00274, EC 1.11.1.9). Catalysed by glutathione peroxidase: HUF19_09490.
- Glutathione => Cys-Gly + L-Glutamate. Glutathione + H2O <=> Cys-Gly + L-Glutamate (R00494, EC 3.4.19.13). Catalysed by gamma-glutamyltranspeptidase / glutathione hydrolase: ggt (HUF19_17480).
- Cys-Gly => Glycine + L-Cysteine. Cys-Gly + H2O <=> L-Cysteine + Glycine (R00899, EC 3.4.11.2). Catalysed by aminopeptidase N: pepN (HUF19_06470).
- Glutathione + L-Amino acid => (5-L-Glutamyl)-L-amino acid + Cys-Gly. Glutathione + L-Amino acid <=> Cys-Gly + (5-L-Glutamyl)-L-amino acid (R01262, EC 2.3.2.2). Catalysed by gamma-glutamyltranspeptidase / glutathione hydrolase: ggt.
- RX + Glutathione => R-S-Glutathione. RX + Glutathione <=> Halide + R-S-Glutathione (R03522, EC 2.5.1.18). Catalysed by glutathione S-transferase: HUF19_04535, HUF19_11485, HUF19_14735.
- R-S-Glutathione => R-S-Cysteinylglycine + L-Glutamate. R-S-Glutathione + H2O <=> R-S-Cysteinylglycine + L-Glutamate (R03916, EC 2.3.2.2). Catalysed by gamma-glutamyltranspeptidase / glutathione hydrolase: ggt.
- R-S-Cysteinylglycine => S-Substituted L-cysteine + Glycine. R-S-Cysteinylglycine + H2O <=> S-Substituted L-cysteine + Glycine (R04951, EC 3.4.11.2). Catalysed by aminopeptidase N: pepN.
- NADP+ => NADPH. Isocitrate + NADP+ <=> 2-Oxoglutarate + CO2 + NADPH + H+ (R00267, EC 1.1.1.42). Catalysed by isocitrate dehydrogenase: HUF19_08890.
- NADP+ => NADPH. beta-D-Glucose 6-phosphate + NADP+ <=> D-Glucono-1,5-lactone 6-phosphate + NADPH + H+ (R02736, EC 1.1.1.363, 1.1.1.49). Catalysed by glucose-6-phosphate 1-dehydrogenase: zwf (HUF19_10690).
- Putrescine => Spermidine. S-Adenosylmethioninamine + Putrescine <=> 5'-Methylthioadenosine + Spermidine (R01920, EC 2.5.1.16). Catalysed by spermidine synthase: speE (HUF19_17140).
- Cadaverine => Aminopropylcadaverine. S-Adenosylmethioninamine + Cadaverine <=> 5'-Methylthioadenosine + Aminopropylcadaverine (R08359, EC 2.5.1.16). Catalysed by spermidine synthase: speE.

This pathway is Glutathione metabolism - Thalassolituus hydrocarboniclasticus.
KEGG pathway twan00480
Class: Metabolism > Metabolism of other amino acids
